Organism: Jatrophihabitans telluris N237, genome GCF_023516435.1 (Actinomycetota); 32 of 33 orthologous groups of one pathway present.

- RplA, Ribosomal protein L1 (COG0081): M6D93_RS17300 (WP_249771145.1, 238 aa)
- RplB, Ribosomal protein L2 (COG0090): M6D93_RS17115 (WP_249771082.1, 277 aa)
- RplC, Ribosomal protein L3 (COG0087): M6D93_RS17130 (WP_249771088.1, 216 aa)
- RplD, Ribosomal protein L4 (COG0088): M6D93_RS17125 (WP_249771086.1, 233 aa)
- RplE, Ribosomal protein L5 (COG0094): M6D93_RS17070 (WP_249771066.1, 189 aa)
- RplF, Ribosomal protein L6P/L9E (COG0097): M6D93_RS17055 (WP_249771060.1, 178 aa)
- RplI, Ribosomal protein L9 (COG0359): M6D93_RS00605 (WP_249772100.1, 148 aa)
- RplJ, Ribosomal protein L10 (COG0244): M6D93_RS17270 (WP_249771133.1, 230 aa)
- RplK, Ribosomal protein L11 (COG0080): M6D93_RS17305 (WP_249771147.1, 143 aa)
- RplL, Ribosomal protein L7/L12 (COG0222): M6D93_RS17265 (WP_249771131.1, 128 aa)
- RplM, Ribosomal protein L13 (COG0102): M6D93_RS16690 (WP_283818681.1, 147 aa)
- RplN, Ribosomal protein L14 (COG0093): M6D93_RS17080 (WP_249771070.1, 122 aa)
- RplO, Ribosomal protein L15 (COG0200): M6D93_RS17035 (WP_249771054.1, 150 aa)
- RplP, Ribosomal protein L16/L10AE (COG0197): M6D93_RS17095 (WP_249771076.1, 139 aa)
- RplR, Ribosomal protein L18 (COG0256): M6D93_RS17050 (WP_249771058.1, 131 aa)
- RplS, Ribosomal protein L19 (COG0335): M6D93_RS08355 (WP_249773899.1, 119 aa)
- RplT, Ribosomal protein L20 (COG0292): M6D93_RS08865 (WP_249773993.1, 131 aa)
- RplU, Ribosomal protein L21 (COG0261): M6D93_RS06670 (WP_249773575.1, 112 aa)
- RplV, Ribosomal protein L22 (COG0091): M6D93_RS17105 (WP_249771078.1, 135 aa)
- RplW, Ribosomal protein L23 (COG0089): M6D93_RS17120 (WP_249771084.1, 98 aa)
- RplX, Ribosomal protein L24 (COG0198): M6D93_RS17075 (WP_249771068.1, 104 aa)
- RplY, Ribosomal protein L25 (general stress protein Ctc) (COG1825): M6D93_RS04910 (WP_249773242.1, 213 aa)
- RpmA, Ribosomal protein L27 (COG0211): M6D93_RS06675 (WP_249773576.1, 85 aa)
- RpmB, Ribosomal protein L28 (COG0227): M6D93_RS08150 (WP_249773859.1, 63 aa)
- RpmC, Ribosomal protein L29 (COG0255): M6D93_RS17090 (WP_249771074.1, 76 aa)
- RpmD, Ribosomal protein L30/L7E (COG1841): M6D93_RS17040 (WP_249771056.1, 60 aa)
- RpmE, Ribosomal protein L31 (COG0254): M6D93_RS07590 (WP_249774185.1, 73 aa)
- RpmF, Ribosomal protein L32 (COG0333): M6D93_RS08185 (WP_249773866.1, 59 aa)
- RpmG, Ribosomal protein L33 (COG0267): M6D93_RS17345 (WP_249771159.1, 54 aa)
- RpmH, Ribosomal protein L34 (COG0230): M6D93_RS00775 (WP_249772166.1, 45 aa)
- RpmI, Ribosomal protein L35 (COG0291): M6D93_RS08860 (WP_249773992.1, 64 aa)
- RpmJ, Ribosomal protein L36 (COG0257): M6D93_RS16740 (WP_015883600.1, 37 aa)
Not found in this genome: RplQ (COG0203)

Pathway or system: Ribosome 50S subunit.
